Cellulose degradation in Sclerotinia trifoliorum

Class: Glycan metabolism. Proteins placed by automatic annotation (unreviewed entries).

Other members. Genes: SCLTRI_LOCUS121 (A0A8H2VL54), SCLTRI_LOCUS2635 (A0A8H2VQH5), SCLTRI_LOCUS4201 (A0A8H2VST8), SCLTRI_LOCUS1889 (A0A8H2ZKH0), SCLTRI_LOCUS922 (A0A8H2ZNN6)
